Organism: Chaetura pelagica. Proteins placed by automatic annotation (unreviewed entries).

Sub-pathway: S-adenosyl-L-methionine from L-methionine
Step 1 of 1: methionine adenosyltransferase (EC 2.5.1.6). Genes: M959_05355 (A0A093DEX7)
  L-methionine + ATP + H2O = S-adenosyl-L-methionine + phosphate + diphosphate [RHEA:21080]

Pathway: S-adenosyl-L-methionine biosynthesis (amino-acid biosynthesis) in Chaetura pelagica.
